Path2Models BMID000000140258: Biosynthesis of unsaturated fatty acids
Organism: Branchiostoma floridae
31 reactions and 21 genes.
The model assigns no subsystems; reactions are grouped by the KEGG pathway of their KEGG reaction, so a group may be only a fragment of its pathway. Arrows are two-way because the pipeline did not curate directions.

1. Palmitoyl-CoA hydrolase, EC 3.1.2.2, 3.1.2.22
   H2O + palmitoyl-CoA ⇌ H(+) + palmitate + CoA  (intracellular)
   Genes: BRAFLDRAFT_128749 or BRAFLDRAFT_276374 or BRAFLDRAFT_138362 or BRAFLDRAFT_120586 or BRAFLDRAFT_202982 or BRAFLDRAFT_228268 or BRAFLDRAFT_286814

2. R07953, EC 2.3.1.16
   CoA + (6Z,9Z,12Z,15Z,18Z)-3-Oxotetracosapenta-6,9,12,15,18-enoyl-CoA ⇌ acetyl-CoA(4-) + (4Z,7Z,10Z,13Z,16Z)-Docosapentaenoyl-CoA  (intracellular)
   Genes: BRAFLDRAFT_284464

3. R07937, EC 2.3.1.16, 2.8.3.8
   CoA + (6Z,9Z,12Z,15Z,18Z,21Z)-3-Oxotetracosahexa-6,9,12,15,18,21-enoyl-CoA ⇌ acetyl-CoA(4-) + (4Z,7Z,10Z,13Z,16Z,19Z)-Docosahexaenoyl-CoA  (intracellular)
   Genes: BRAFLDRAFT_284464

4. R08180, EC 3.1.2.1, 3.1.2.2
   H2O + (4Z,7Z,10Z,13Z,16Z,19Z)-Docosahexaenoyl-CoA ⇌ 2 H(+) + CoA + (4Z,7Z,10Z,13Z,16Z,19Z)-docosahexaenoate  (intracellular)
   Genes: BRAFLDRAFT_138362

5. R07952, EC 1.1.1.211
   H(+) + NADH(2-) + (6Z,9Z,12Z,15Z,18Z)-3-Oxotetracosapenta-6,9,12,15,18-enoyl-CoA ⇌ NAD(+) + (6Z,9Z,12Z,15Z,18Z)-3-Hydroxytetracosapenta-6,9,12,15,18-enoyl-CoA  (intracellular)
   Genes: BRAFLDRAFT_115072

6. R07951, EC 4.2.1.-
   H2O + (2E,6Z,9Z,12Z,15Z,18Z)-Tetracosahexa-2,6,9,12,15,18-enoyl-CoA ⇌ (6Z,9Z,12Z,15Z,18Z)-3-Hydroxytetracosapenta-6,9,12,15,18-enoyl-CoA  (intracellular)
   Genes: BRAFLDRAFT_115072

7. R07765, EC 1.3.1.93
   H(+) + NADH(2-) + (2E)-Octadecenoyl-[acp] ⇌ Octadecanoyl-[acyl-carrier protein] + NAD(+)  (intracellular)
   Genes: BRAFLDRAFT_123019 or BRAFLDRAFT_241416 or BRAFLDRAFT_59435

8. Acyl-[acyl-carrier-protein],hydrogen-donor:oxygen oxidoreductase, EC 1.14.19.2
   Oleoyl-[acyl-carrier protein] + 2 H2O + an oxidized electron acceptor ⇌ Octadecanoyl-[acyl-carrier protein] + AH2 + dioxygen  (intracellular)
   Genes: BRAFLDRAFT_89430

9. R07933, EC 1.14.19.3
   AH2 + dioxygen + α-linolenoyl-CoA ⇌ (6Z,9Z,12Z,15Z)-octadecatetraenoyl-CoA + 2 H2O + an oxidized electron acceptor  (intracellular)
   Genes: BRAFLDRAFT_244315

10. Linoleoyl-CoA, hydrogen-donor:oxygen oxidoreductase, EC 1.14.19.3
   2 H2O + gamma-linolenoyl-CoA(4-) + an oxidized electron acceptor ⇌ AH2 + dioxygen + linoleoyl-CoA(4-)  (intracellular)
   Genes: BRAFLDRAFT_244315

11. Linoleoyl-CoA hydrolase, EC 3.1.2.-, 3.1.2.2
   H2O + linoleoyl-CoA(4-) ⇌ H(+) + CoA + linoleate  (intracellular)
   Genes: BRAFLDRAFT_138362

12. steroyl-CoA,hydrogen-donor:oxygen oxidoreductase, EC 1.14.19.1
   2 H(+) + 2 ferrocytochrome b5 + stearoyl-CoA(4-) + dioxygen ⇌ 2 ferricytochrome b5 + 2 H2O + oleoyl-CoA(4-)  (intracellular)
   Genes: BRAFLDRAFT_89430

13. Oleoyl-CoA hydrolase, EC 3.1.2.-, 3.1.2.2, 3.1.2.20
   H2O + oleoyl-CoA(4-) ⇌ H(+) + CoA + oleate  (intracellular)
   Genes: BRAFLDRAFT_138362

14. R07936, EC 1.1.1.211
   H(+) + NADH(2-) + (6Z,9Z,12Z,15Z,18Z,21Z)-3-Oxotetracosahexa-6,9,12,15,18,21-enoyl-CoA ⇌ NAD(+) + (6Z,9Z,12Z,15Z,18Z,21Z)-3-Hydroxytetracosahexa-6,9,12,15,18,21- enoyl-CoA  (intracellular)
   Genes: BRAFLDRAFT_115072

15. R07935, EC 4.2.1.-, 4.2.1.74
   H2O + (2E,6Z,9Z,12Z,15Z,18Z,21Z)-Tetracosahepta-2,6,9,12,15,18,21-enoyl- CoA ⇌ (6Z,9Z,12Z,15Z,18Z,21Z)-3-Hydroxytetracosahexa-6,9,12,15,18,21- enoyl-CoA  (intracellular)
   Genes: BRAFLDRAFT_115072

16. R07950, EC 1.3.3.6
   FAD + (6Z,9Z,12Z,15Z,18Z)-Tetracosapentaenoyl-CoA ⇌ FADH2 + (2E,6Z,9Z,12Z,15Z,18Z)-Tetracosahexa-2,6,9,12,15,18-enoyl-CoA  (intracellular)
   Genes: BRAFLDRAFT_213795 or BRAFLDRAFT_219230 or BRAFLDRAFT_278832

17. Icosanoyl-CoA hydrolase, EC 3.1.2.2
   H(+) + CoA + arachidate ⇌ icosanoyl-CoA(4-) + H2O  (intracellular)
   Genes: BRAFLDRAFT_138362

18. R08183, EC 3.1.2.2, 3.1.2.20
   H2O + arachidonoyl-CoA(4-) ⇌ H(+) + CoA + arachidonate  (intracellular)
   Genes: BRAFLDRAFT_138362

19. R08182, EC 3.1.2.2
   H(+) + CoA + all-cis-icosa-8,11,14-trienoate ⇌ dihomo γ-linolenoyl-CoA + H2O  (intracellular)
   Genes: BRAFLDRAFT_138362

20. R08181, EC 3.1.2.2
   H2O + gamma-linolenoyl-CoA(4-) ⇌ H(+) + CoA + gamma-linolenate  (intracellular)
   Genes: BRAFLDRAFT_138362

21. R08179, EC 3.1.2.2
   H(+) + CoA + all-cis-5,8,11,14,17-icosapentaenoate ⇌ eicosapentaenoyl-CoA + H2O  (intracellular)
   Genes: BRAFLDRAFT_138362

22. R08178, EC 3.1.2.2
   H2O + α-linolenoyl-CoA ⇌ H(+) + CoA + alpha-linolenate  (intracellular)
   Genes: BRAFLDRAFT_138362

23. R07758, EC 2.3.1.199
   H(+) + malonyl-CoA(5-) + palmitoyl-CoA ⇌ CoA + CO(2) + 3-oxooctadecanoyl-CoA(4-)  (intracellular)
   Genes: BRAFLDRAFT_212474

24. R07759, EC 1.1.1.-, 1.1.1.211, 1.1.1.330
   H(+) + 3-oxooctadecanoyl-CoA(4-) + NADPH ⇌ 3-hydroxyoctadecanoyl-CoA(4-) + NADP(+)  (intracellular)
   Genes: BRAFLDRAFT_267231

25. R07760, EC 4.2.1.-, 4.2.1.134, 4.2.1.17, 4.2.1.74
   H2O + trans-2-octadecenoyl-CoA(4-) ⇌ 3-hydroxyoctadecanoyl-CoA(4-)  (intracellular)
   Genes: BRAFLDRAFT_168702

26. R07763, EC 1.1.1.100
   H(+) + 3-Oxostearoyl-[acp] + NADPH ⇌ 3-Hydroxyoctadecanoyl-[acp] + NADP(+)  (intracellular)
   Genes: BRAFLDRAFT_267231

27. R07764, EC 4.2.1.134
   H2O + (2E)-Octadecenoyl-[acp] ⇌ 3-Hydroxyoctadecanoyl-[acp]  (intracellular)
   Genes: BRAFLDRAFT_168702

28. R07761, EC 1.3.1.-, 1.3.1.38
   H(+) + NADPH + trans-2-octadecenoyl-CoA(4-) ⇌ stearoyl-CoA(4-) + NADP(+)  (intracellular)
   Genes: BRAFLDRAFT_123019 or BRAFLDRAFT_241416 or BRAFLDRAFT_59435

29. Stearoyl-CoA hydrolase, EC 3.1.2.2, 3.1.2.20
   H2O + stearoyl-CoA(4-) ⇌ H(+) + CoA + stearate  (intracellular)
   Genes: BRAFLDRAFT_138362

30. R07762, EC 2.3.1.179, 2.3.1.199, 2.3.1.41
   CO(2) + 3-Oxostearoyl-[acp] + holo-[acyl-carrier protein] ⇌ carboxyacetyl-[acyl-carrier protein] + palmitoyl-[acyl-carrier protein]  (intracellular)
   Genes: BRAFLDRAFT_56819 or BRAFLDRAFT_212474

31. R07934, EC 1.3.3.6
   FAD + (6Z,9Z,12Z,15Z,18Z,21Z)-Tetracosahexaenoyl-CoA ⇌ FADH2 + (2E,6Z,9Z,12Z,15Z,18Z,21Z)-Tetracosahepta-2,6,9,12,15,18,21-enoyl- CoA  (intracellular)
   Genes: BRAFLDRAFT_213795 or BRAFLDRAFT_219230 or BRAFLDRAFT_278832

Genes: BRAFLDRAFT_56819, BRAFLDRAFT_212474, BRAFLDRAFT_128749, BRAFLDRAFT_276374, BRAFLDRAFT_138362, BRAFLDRAFT_120586, BRAFLDRAFT_202982, BRAFLDRAFT_228268, BRAFLDRAFT_286814, BRAFLDRAFT_284464, BRAFLDRAFT_115072, BRAFLDRAFT_213795, BRAFLDRAFT_219230, BRAFLDRAFT_278832, BRAFLDRAFT_267231, BRAFLDRAFT_168702, BRAFLDRAFT_123019, BRAFLDRAFT_241416, BRAFLDRAFT_59435, BRAFLDRAFT_89430, BRAFLDRAFT_244315